Galactose metabolism in Trichloromonas acetexigens

Class: Carbohydrate metabolism. Proteins placed by automatic annotation (unreviewed entries).

Member: UDP-glucose 4-epimerase (EC 5.1.3.2). Genes: galE (FL622_00800, A0A550JKL0)
  UDP-alpha-D-glucose = UDP-alpha-D-galactose [RHEA:22168]
